Organism: Heterocephalus glaber
Source: Rat Genome Database Pathway Ontology annotations
Evidence codes: ISO sequence orthology

Genes annotated directly (26):
- Pias3 (protein inhibitor of activated STAT 3): ISO PMID:16426581
- Ptpn2 (protein tyrosine phosphatase non-receptor type 2): ISO PMID:16426581
- Stat1 (signal transducer and activator of transcription 1): ISO PMID:12039028; ISO PMID:12191995; ISO PMID:17312100
- Socs5 (suppressor of cytokine signaling 5): ISO PMID:14607831
- Stat2 (signal transducer and activator of transcription 2): ISO PMID:12039028; ISO PMID:17312100
- Socs4 (suppressor of cytokine signaling 4): ISO PMID:14607831
- Il15 (interleukin 15): ISO PMID:8942753
- Pias1 (protein inhibitor of activated STAT 1): ISO PMID:14607831
- Tyk2 (tyrosine kinase 2): ISO PMID:12039028; ISO PMID:17312100
- Stat3 (signal transducer and activator of transcription 3): ISO PMID:12039028; ISO PMID:12087100; ISO PMID:17312100
- Jak2 (Janus kinase 2): ISO PMID:11064147; ISO PMID:12039028; ISO PMID:17312100
- Socs7 (suppressor of cytokine signaling 7): ISO PMID:14607831
- Pias2 (protein inhibitor of activated STAT 2): ISO PMID:16426581
- Ptpn1 (protein tyrosine phosphatase non-receptor type 1): ISO PMID:16426581
- Socs3 (suppressor of cytokine signaling 3): ISO PMID:12039028
- Jak1 (Janus kinase 1): ISO PMID:12039028; ISO PMID:12087100; ISO PMID:17312100
- Socs6 (suppressor of cytokine signaling 6): ISO PMID:14607831
- Pias4 (protein inhibitor of activated STAT 4): ISO PMID:14607831
- Irf1 (interferon regulatory factor 1): ISO PMID:20980260
- Stat6 (signal transducer and activator of transcription 6): ISO PMID:12039028; ISO PMID:17312100
- Ptpn11 (protein tyrosine phosphatase non-receptor type 11): ISO PMID:16426581
- Ptk2b (protein tyrosine kinase 2 beta): ISO PMID:11818507
- Il15ra (interleukin 15 receptor subunit alpha): ISO PMID:19747902
- Ptpn6 (protein tyrosine phosphatase non-receptor type 6): ISO PMID:16426581
- Jak3 (Janus kinase 3): ISO PMID:12039028; ISO PMID:17312100
- Stat4 (signal transducer and activator of transcription 4): ISO PMID:12039028; ISO PMID:17312100

Pathway: Jak-Stat signaling pathway
The Jak-Stat pathway is a main intracellular cascade initiated primarily in response to cytokine and also other ligand signaling. Four Janus kinases (Jak) and seven signal transducers and activators of transcription (Stat) families of proteins mediate the action of almost 40 cytokine receptors, including the receptor for leptin. Combinations between four Jak(s) and seven Stat(s) shape the outcome of ligand- triggered signaling through the various receptors.
Identifier: PW:0000209
Parent terms: is a signaling pathway pertinent to immunity; is a tyrosine-specific protein kinase mediated signaling pathway
Child terms with annotated genes: altered Jak-Stat signaling pathway (2)
